Organism: Candidatus Protochlamydia amoebophila UWE25. Proteins placed by automatic annotation (unreviewed entries).

Other members. Genes: PC_RS01775 (Q6MEB4)

Pathway: tetrahydrofolate biosynthesis (cofactor biosynthesis) in Candidatus Protochlamydia amoebophila UWE25.
